flavonoid biosynthesis (in equisetum)

Organism: Zea mays Oh43
Source: MaizeGDB_E2P2_Oh43 E2P2 pathway table (computationally predicted pathway/genome database)

Identifier: PWY-6787
Pathway class: Flavonoid Biosynthesis
Evidence in the reference record: computational

Summary (from the reference record of this pathway):
Flavonoids are secondary metabolites formed from phenylpropanoid and fatty acid derivatives and have important functions, acting as UV-B protectors [PMID 11724379], attractors of pollinators and seed dispersers, insect feeding attractors, anti-feedants, signal molecules in legume-rhizobium bacteria interactions [PMID 3738520], and fungicides. Flavonoids have also received a lot of attention due to their effect of human health. In some plant species, flavonoids are required for fertility, but this is not the case in Arabidopsis [PMID 8672888]. Biosynthesis is thought to occur in the cytoplasm through enzymes that are associated with the endoplasmatic reticulum membranes [PMID 3321063] where the enzymes form a large, macromolecular complex [PMID 10536025]. The structure of the major flavonoids in Arabidopsis have recently been described [PMID 10514319]. Under greenhouse conditions, only kaempferol glycosides accumulate in Arabidopsis. With higher UV exposure, quercetin metabolites can be detected as well [PMID 10514319]. Most flavonoids accumulate in the vacuole, the cuticular wax and in the cell wall [PMID 10975502]. Flavonoids are secondary metabolites formed from phenylpropanoid and fatty acid derivatives and have important functions, acting as UV-B protectors [PMID 11724379], attractors of pollinators and seed dispersers, insect feeding attractors, anti-feedants, signal molecules in legume-rhizobium bacteria interactions [PMID 3738520], and fungicides. Flavonoids have also received a lot of attention due to their effect of human health. In some plant species, flavonoids are required for fertility, but this is not the case in Arabidopsis [PMID 8672888]. Biosynthesis is thought to occur in the cytoplasm through enzymes that are associated with the endoplasmic reticulum membranes [PMID 3321063] where the enzymes form a large, macromolecular complex [PMID 10536025]. The structure of the major flavonoids in Arabidopsis have recently been described [PMID 10514319]. Under greenhouse conditions, only kaempferol glycosides accumulate in Arabidopsis. With higher UV exposure, quercetin metabolites can be detected as well [PMID 10514319]. Most flavonoids accumulate in the vacuole, the cuticular wax and in the cell wall [PMID 10975502]. Flavonoids constitute a relatively diverse family of aromatic molecules that are derived from Phenylalanine and malonyl-coenzyme A (CoA; via the fatty acidic pathway). [PMID 11402179] There are six major subgroups found in most higher plants: the chalcones, flavones, flavonols, flavandiols, anthocyanins, and condensed tannins (proanthocyanidins); a seventh group, the aurones, are not ubiquitos. Isoflavonoids are found mostly in legumes but also in a small number of non-legume plants and another specialized form of flavonoids, the phlobaphenes (monomers: 3-deoxyanthocyanins), have been detected in only a few species so far. Stilbenes, closely related to flavonoids, are synthesized by yet another group of unrelated species. About this pathway Equisetum arvense L (horsetail) grows in moist areas of temperate regions. The shoot has high levels of silicate and has been traditionally used as a cleansing agent. It is also used for a wide range of medicinal uses as it has a number of secondary metabolites that are bioactive agents[PMID 21301385]. The infertile shoots posses high levels of flavonoids, caffeic esters and complex glucosides. The fertile portion or the sporophyte lacks flavonoids. The equisetum flavonoids were shown to have antioxidant, germination-inhibitory and hepatoprotective effects [PMID 20170379], [PMID 20011829]. The protoflavones; protoapigenin and protogenkwaninare are promising anticarcinogenic agents. This pathway shows the flavonoid biosynthesis in infertile shoots of horsetail. 2-oxoglutarate-dependent dioxygenases convert flavonones, like NAR or eriodictyol, to flavones, dihydroflavonols and flavonols. The expression of flavone synthase I was demonstrated for the first time to occur in a plant taxon outside of Apiaceae [PMID 21353683].

Reaction steps:
1. 3 H+ + (E)-4-coumaroyl-CoA + 3 malonyl-CoA => naringenin chalcone + 3 CO2 + 4 coenzyme A (EC 2.3.1.74; NARINGENIN-CHALCONE-SYNTHASE-RXN)
   enzyme: chalcone synthase, encoded by Zm00039ab046280, Zm00039ab113970, Zm00039ab202030, Zm00039ab202050, Zm00039ab226290
2. naringenin chalcone => (2S)-naringenin (EC 5.5.1.6; APIGNAR-RXN)
   enzyme: chalcone isomerase, encoded by Zm00039ab062960, Zm00039ab105540, Zm00039ab108130, Zm00039ab165670, Zm00039ab197170, Zm00039ab216470, Zm00039ab243500, Zm00039ab262360, Zm00039ab381580
3. (2S)-naringenin + dioxygen + NADPH => (2S)-eriodictyol + NADP+ + H2O (EC 1.14.14.82; RXN-7652)
   no enzyme is linked to this step in the database
4. (2S)-eriodictyol + dioxygen + 2-oxoglutarate => (+)-taxifolin + CO2 + succinate (EC 1.14.11.9; RXN-7775)
   enzyme: flavanone 3-dioxygenase, encoded by Zm00039ab001710, Zm00039ab022290, Zm00039ab039560, Zm00039ab051850, Zm00039ab067410, Zm00039ab067430, Zm00039ab067770, Zm00039ab069130, Zm00039ab073450, Zm00039ab164940, Zm00039ab177820, Zm00039ab205170, Zm00039ab261410, Zm00039ab437380, Zm00039ab437390, Zm00039ab441480
5. (+)-taxifolin + 2-oxoglutarate + dioxygen => quercetin + succinate + CO2 + H2O (EC 1.14.20.6; RXN-527)
   no enzyme is linked to this step in the database
6. H+ + (2S)-eriodictyol + NADPH + dioxygen => (2S)-dihydrotricetin + NADP+ + H2O (EC 1.14.13.88; RXN-7921)
   no enzyme is linked to this step in the database
   follows step 3
7. (2S)-eriodictyol + 2-oxoglutarate + dioxygen => luteolin + succinate + CO2 + H2O (EC 1.14.11.22; RXN-7687)
   no enzyme is linked to this step in the database
   follows step 3
8. (2S)-naringenin + 2-oxoglutarate + dioxygen => (+)-dihydrokaempferol + succinate + CO2 (EC 1.14.11.9; NARINGENIN-3-DIOXYGENASE-RXN)
   enzyme: flavanone 3-dioxygenase, encoded by Zm00039ab001710, Zm00039ab022290, Zm00039ab039560, Zm00039ab051850, Zm00039ab067410, Zm00039ab067430, Zm00039ab067770, Zm00039ab069130, Zm00039ab073450, Zm00039ab164940, Zm00039ab177820, Zm00039ab205170, Zm00039ab261410, Zm00039ab437380, Zm00039ab437390, Zm00039ab441480
   follows step 2
9. (+)-dihydrokaempferol + 2-oxoglutarate + dioxygen => kaempferol + succinate + CO2 + H2O + H+ (EC 1.14.11.23; RXN1F-93)
   no enzyme is linked to this step in the database
10. (2S)-naringenin + 2-oxoglutarate + dioxygen => apigenin + succinate + CO2 + H2O + H+ (EC 1.14.11.22; RXN-7686)
   no enzyme is linked to this step in the database
   follows step 2

Genes (30): Zm00039ab046280, Zm00039ab113970, Zm00039ab202030, Zm00039ab202050, Zm00039ab226290, Zm00039ab062960, Zm00039ab105540, Zm00039ab108130, Zm00039ab165670, Zm00039ab197170, Zm00039ab216470, Zm00039ab243500, Zm00039ab262360, Zm00039ab381580, Zm00039ab001710, Zm00039ab022290, Zm00039ab039560, Zm00039ab051850, Zm00039ab067410, Zm00039ab067430, Zm00039ab067770, Zm00039ab069130, Zm00039ab073450, Zm00039ab164940, Zm00039ab177820, Zm00039ab205170, Zm00039ab261410, Zm00039ab437380, Zm00039ab437390, Zm00039ab441480
